DUMP biosynthesis in Halanaerobium kushneri

Class: Pyrimidine metabolism. Proteins placed by automatic annotation (unreviewed entries).

Sub-pathway: dUMP from dCTP
Step 1 of 1: dCTP deaminase (dUMP-forming) (EC 3.5.4.30). Genes: dcd (SAMN05421834_10950, A0A1N6W416)
  dCTP + 2 H2O = dUMP + NH4(+) + diphosphate [RHEA:19205]

Sub-pathway: dUMP from dCTP (dUTP route)
Step 2 of 2: dUTP diphosphatase (EC 3.6.1.23). Genes: dut (SAMN05421834_101232, A0A1N6PW60)
  dUTP + H2O = dUMP + diphosphate + H(+) [RHEA:10248]
